One subsystem of EMBL GEMs Nocardia nova SH22a, a genome-scale metabolic model of Nocardia nova SH22a: 8 reactions and 10 genes.
The model file names no subsystems; reactions are grouped by the subsystem or pathway that their identifiers have in BiGG, VMH, KEGG or MetaCyc, so a group may be only a fragment of its pathway.

1. Glucose 6-phosphate dehydrogenase, EC 1.1.1.49
   D-Glucose 6-phosphate + NADP+ <=> 6-phospho-D-glucono-1,5-lactone + H+ + NADPH  (cytosol)
   Genes: WP_081769394.1

2. 6-phosphogluconolactonase, EC 3.1.1.31
   6-phospho-D-glucono-1,5-lactone + H2O => 6-Phospho-D-gluconate + H+  (cytosol)
   Genes: WP_025349129.1 or WP_025350644.1 or WP_081769231.1

3. Phosphogluconate dehydrogenase, EC 1.1.1.44
   6-Phospho-D-gluconate + NADP+ => CO2 + NADPH + D-Ribulose 5-phosphate  (cytosol)
   Genes: WP_025349364.1 or WP_025353429.1

4. Ribulose 5-phosphate 3-epimerase, EC 5.1.3.1
   D-Ribulose 5-phosphate <=> D-Xylulose 5-phosphate  (cytosol)
   Genes: WP_025350691.1

5. Transketolase, EC 2.2.1.1
   Alpha-D-Ribose 5-phosphate + D-Xylulose 5-phosphate <=> Glyceraldehyde 3-phosphate + Sedoheptulose 7-phosphate  (cytosol)
   Genes: WP_025350642.1

6. Transaldolase, EC 2.2.1.2
   Glyceraldehyde 3-phosphate + Sedoheptulose 7-phosphate <=> D-Erythrose 4-phosphate + D-Fructose 6-phosphate  (cytosol)
   Genes: WP_038554100.1

7. Transketolase, EC 2.2.1.1
   D-Erythrose 4-phosphate + D-Xylulose 5-phosphate <=> D-Fructose 6-phosphate + Glyceraldehyde 3-phosphate  (cytosol)
   Genes: WP_025350642.1

8. Ribose-5-phosphate isomerase, EC 5.3.1.6
   Alpha-D-Ribose 5-phosphate <=> D-Ribulose 5-phosphate  (cytosol)
   Genes: WP_025352225.1

Subsystem: Pentose phosphate pathway